EMBL GEMs Pseudarthrobacter phenanthrenivorans Sphe3: Anaplerotic Reactions
Organism: Pseudarthrobacter phenanthrenivorans Sphe3
8 reactions and 9 genes.
The model file names no subsystems; reactions are grouped by the subsystem or pathway that their identifiers have in BiGG, VMH, KEGG or MetaCyc, so a group may be only a fragment of its pathway.

reaction | equation | compartment | EC | gene rule | PMID
ICL: Isocitrate lyase | Isocitrate → Glyoxylate + Succinate | cytosol | 4.1.3.1 | WP_013599759.1 | -
MALS: Malate synthase | Acetyl-CoA + Glyoxylate + H2O → CoA + H+ + L-Malate | cytosol | 2.3.3.9 | WP_013602081.1 or WP_013602342.1 | -
ME1: Malic enzyme (NAD) | L-Malate + NAD+ → CO2 + NADH + Pyruvate | cytosol | 1.1.1.39 | WP_013602788.1 | -
ME2: Malic enzyme (NADP) | L-Malate + NADP+ → CO2 + NADPH + Pyruvate | cytosol | 1.1.1.40 | WP_013602341.1 or WP_013602788.1 | -
PPA: Inorganic diphosphatase | H2O + Diphosphate → H+ + 2 Phosphate | cytosol | 3.6.1.1 | WP_013599443.1 or WP_041651996.1 | -
PPA2: Inorganic triphosphatase | H2O + Inorganic triphosphate → H+ + Phosphate + Diphosphate | cytosol | 3.6.1.25 | WP_041651996.1 | -
PPC: Phosphoenolpyruvate carboxylase | CO2 + H2O + Phosphoenolpyruvate → H+ + Oxaloacetate + Phosphate | cytosol | 4.1.1.31 | WP_013599788.1 | -
PPCK: Phosphoenolpyruvate carboxykinase | ATP + Oxaloacetate → ADP + CO2 + Phosphoenolpyruvate | cytosol | 4.1.1.49 | WP_013599869.1 | -

Genes: WP_013599759.1, WP_013602081.1, WP_013602342.1, WP_013602788.1, WP_013602341.1, WP_013599443.1, WP_041651996.1, WP_013599788.1, WP_013599869.1